MapMan bin: Coenzyme metabolism > FMN/FAD biosynthesis > monofunctional GTP cyclohydrolase II (RibA)
Species: Glycine max
Database: MapMan bin assignment (MapMan store resource 533)
Identifier: 7.10.2
Parent bin: Coenzyme metabolism > FMN/FAD biosynthesis

Genes assigned to this bin (1):
- LOC100786573 (monofunctional riboflavin biosynthesis protein RIBA 3, chloroplastic)
